Pathway: Cornified envelope formation - Euwallacea similis
KEGG pathway esim04382
Organism: Euwallacea similis (Eukaryotes > Animals > Insects > Coleoptera)
Derived from the reference map by orthology, which does not show that the pathway is active here.
Class: Organismal Systems > Development and regeneration

Genes:
* pyd (136419467): (RefSeq) tight junction protein ZO-1 isoform X1 [K05701]
* shot (136420049): (RefSeq) microtubule-actin cross-linking factor 1, isoforms 1/2/3/4/5 isoform X1 [K10382]
* LanA (136411767): (RefSeq) laminin subunit alpha isoform X1 [K06240]
* Col4a1 (136418053): (RefSeq) collagen alpha-1(IV) chain [K06237]
* vkg (136418054): (RefSeq) collagen alpha-5(IV) chain [K06237]
* Liprin-gamma (136415077): (RefSeq) kazrin isoform X1 [K28344]
* 136408945: hemocyte protein-glutamine gamma-glutamyltransferase-like [K05619; EC 2.3.2.13]
* 136409021: annulin-like [K05619; EC 2.3.2.13]
* 136419685: very long chain fatty acid elongase 4-like [K10249; EC 2.3.1.199]
* 136410882: long-chain fatty acid transport protein 4-like isoform X1 [K08745; EC 6.2.1.-]
* Fatp1 (136412014): (RefSeq) long-chain fatty acid transport protein 4 [K08745; EC 6.2.1.-]
* lace (136410886): (RefSeq) serine palmitoyltransferase 2 [K00654; EC 2.3.1.50]
* Spt-I (136416515): (RefSeq) serine palmitoyltransferase 1 [K00654; EC 2.3.1.50]
* Kdsr (136419193): (RefSeq) 3-ketodihydrosphingosine reductase [K04708; EC 1.1.1.102]
* GlcT (136417336): (RefSeq) ceramide glucosyltransferase [K00720; EC 2.4.1.80]
* 136410740: lysosomal acid glucosylceramidase-like [K01201; EC 3.2.1.45]
* 136410832: lysosomal acid glucosylceramidase-like [K01201; EC 3.2.1.45]
* 136408280: non-lysosomal glucosylceramidase [K17108; EC 3.2.1.45]
* mts (136416830): (RefSeq) serine/threonine-protein phosphatase 2A catalytic subunit beta isoform [K04382; EC 3.1.3.16]
* Pp2A-29B (136410022): (RefSeq) serine/threonine-protein phosphatase 2A 65 kDa regulatory subunit A alpha isoform [K03456]
* 136413506: serine/threonine-protein phosphatase PP2A 65 kDa regulatory subunit-like [K03456]
* tws (136413663): (RefSeq) serine/threonine-protein phosphatase 2A 55 kDa regulatory subunit B alpha isoform isoform X1 [K04354]
* 136414569: serine/threonine-protein phosphatase 2A regulatory subunit B'' subunit gamma-like [K11583]
* 136415064: serine/threonine-protein phosphatase 2A regulatory subunit B'' subunit alpha-like isoform X1 [K11583]
* wrd (136411119): (RefSeq) serine/threonine-protein phosphatase 2A 56 kDa regulatory subunit gamma isoform isoform X1 [K11584]
* wdb (136419815): (RefSeq) serine/threonine-protein phosphatase 2A 56 kDa regulatory subunit epsilon isoform [K11584]
* 136417961: furin-like protease 1 isoform X1 [K01349; EC 3.4.21.75]
* 136411393: trypsin-1-like [K08664; EC 3.4.21.-]
* 136417384: trypsin-like [K08664; EC 3.4.21.-]
* 136420052: chymotrypsin-2-like [K08664; EC 3.4.21.-]
* 136419009: bleomycin hydrolase isoform X1 [K01372; EC 3.4.22.40]
